Organism: Amycolatopsis panacis. Proteins placed by automatic annotation (unreviewed entries).

Sub-pathway: L-tryptophan from chorismate
Step 1 of 5: anthranilate synthase (EC 4.1.3.27). Genes: trpE (D5S19_07470, A0A419I882)
  chorismate + L-glutamine = anthranilate + pyruvate + L-glutamate + H(+) [RHEA:21732]
Step 2 of 5: anthranilate phosphoribosyltransferase (EC 2.4.2.18). Genes: trpD (D5S19_07150, A0A419I7R3)
  N-(5-phospho-beta-D-ribosyl)anthranilate + diphosphate = 5-phospho-alpha-D-ribose 1-diphosphate + anthranilate [RHEA:11768]
Step 4 of 5: indole-3-glycerol-phosphate synthase (EC 4.1.1.48). Genes: trpC (D5S19_07480, A0A419I7V9)
  1-(2-carboxyphenylamino)-1-deoxy-D-ribulose 5-phosphate + H(+) = (1S,2R)-1-C-(indol-3-yl)glycerol 3-phosphate + CO2 + H2O [RHEA:23476]
Step 5 of 5: tryptophan synthase (EC 4.2.1.20). Genes: trpB (D5S19_07485, A0A419I7V7), trpA (D5S19_07490, A0A419I850)
  (1S,2R)-1-C-(indol-3-yl)glycerol 3-phosphate + L-serine = D-glyceraldehyde 3-phosphate + L-tryptophan + H2O [RHEA:10532]

Pathway: L-tryptophan biosynthesis (amino-acid biosynthesis) in Amycolatopsis panacis.
